7-cyano-7-deazaguanine biosynthesis in Paenibacillus popilliae ATCC 14706

Class: Purine metabolism. Proteins placed by automatic annotation (unreviewed entries).

Member: 6-carboxytetrahydropterin synthase (EC 4.1.2.50). Genes: PPOP_1818 (M9LPH9)
  7,8-dihydroneopterin 3'-triphosphate + H2O = 6-carboxy-5,6,7,8-tetrahydropterin + triphosphate + acetaldehyde + 2 H(+) [RHEA:27966]
Member: 7-carboxy-7-deazaguanine synthase (EC 4.3.99.3). Genes: queE (PPOP_1819, M9LA60)
  6-carboxy-5,6,7,8-tetrahydropterin + H(+) = 7-carboxy-7-carbaguanine + NH4(+) [RHEA:27974]
Member: 7-cyano-7-deazaguanine synthase (EC 6.3.4.20). Genes: queC (PPOP_1817, M9LHR6)
  7-carboxy-7-carbaguanine + NH4(+) + 2 ATP = 7-cyano-7-carbaguanine + 2 AMP + 2 diphosphate + 2 H(+) [RHEA:27982]
